Organism: Xenorhabdus kozodoii. Proteins placed by automatic annotation (unreviewed entries).

Sub-pathway: chorismate from D-erythrose 4-phosphate and phosphoenolpyruvate
Step 1 of 7: 3-deoxy-7-phosphoheptulonate synthase (EC 2.5.1.54). Genes: Xkoz_02398 (A0A2D0L9W0), Xkoz_01405 (A0A2D0LE80), Xkoz_00650 (A0A2D0LGI0)
  D-erythrose 4-phosphate + phosphoenolpyruvate + H2O = 7-phospho-2-dehydro-3-deoxy-D-arabino-heptonate + phosphate [RHEA:14717]
Step 2 of 7: 3-dehydroquinate synthase (EC 4.2.3.4). Genes: aroB (Xkoz_01228, A0A2D0LED1)
  7-phospho-2-dehydro-3-deoxy-D-arabino-heptonate = 3-dehydroquinate + phosphate [RHEA:21968]
Step 3 of 7: 3-dehydroquinate dehydratase (EC 4.2.1.10). Genes: aroQ (Xkoz_02803, A0A2D0L6S5)
  3-dehydroquinate = 3-dehydroshikimate + H2O [RHEA:21096]
Step 4 of 7: shikimate dehydrogenase (NADP(+)) (EC 1.1.1.25). Genes: aroE (Xkoz_00329, A0A2D0LGP0)
  shikimate + NADP(+) = 3-dehydroshikimate + NADPH + H(+) [RHEA:17737]
Step 5 of 7: shikimate kinase (EC 2.7.1.71). Genes: aroK (Xkoz_01229, A0A2D0LED7), aroK (Xkoz_01381, A0A2D0LEM8)
  shikimate + ATP = 3-phosphoshikimate + ADP + H(+) [RHEA:13121]
Step 6 of 7: 3-phosphoshikimate 1-carboxyvinyltransferase (EC 2.5.1.19). Genes: aroA (Xkoz_00531, A0A2D0LFY2)
  3-phosphoshikimate + phosphoenolpyruvate = 5-O-(1-carboxyvinyl)-3-phosphoshikimate + phosphate [RHEA:21256]
Step 7 of 7: chorismate synthase (EC 4.2.3.5). Genes: aroC (Xkoz_01666, A0A2D0LCV1)
  5-O-(1-carboxyvinyl)-3-phosphoshikimate = chorismate + phosphate [RHEA:21020]

Pathway: chorismate biosynthesis (metabolic intermediate biosynthesis) in Xenorhabdus kozodoii.
